Streptomycin biosynthesis in unclassified Ruminococcus (metagenomic species pangenome msp_0717)
Subsystem of Gut microbiome atlas model msp_0717, a genome-scale metabolic model of unclassified Ruminococcus (metagenomic species pangenome msp_0717). It holds 5 reactions.
The model file names no subsystems; reactions are grouped by the subsystem or pathway that their identifiers have in BiGG, VMH, KEGG or MetaCyc, so a group may be only a fragment of its pathway.

1. ATP:D-glucose 6-phosphotransferase, EC 2.7.1.1, 2.7.1.2
   ATP + D-Glucose => ADP + D-glucose-6-phosphate  (cytosol)

2. myo-Inositol:NAD+ 2-oxidoreductase, EC 1.1.1.18
   NADH + H+ + 2-Inosose => NAD + L-Inositol  (cytosol)

3. 1D-myo-Inositol 3-phosphate phosphahydrolase, EC 3.1.3.25
   H2O + Inositol 3-phosphate => Phosphate + H+ + L-Inositol  (cytosol)

4. dTTP:alpha-D-glucose-1-phosphate thymidylyltransferase, EC 2.7.7.24, 2.7.7.33
   Glucose-1-phosphate + TTP <=> PPi + dTDPglucose  (cytosol)

5. dTDP-6-deoxy-L-mannose:NADP+ 4-oxidoreductase, EC 1.1.1.133
   NADPH + H+ + dTDP-4-oxo-L-rhamnose => NADP + dTDP-rhamnose  (cytosol)